Carbohydrate-Binding Module family CBM55

CAZy family.
Activities in Family: Binding to chitin demonstrated in the case of the CBM55 of Entamoeba histolytica chitinase (Van Dellen et al. (2002) Infect Immun. 70:3259–3263; PMID: 12011021).